Organism: Mus musculus
Source: Rat Genome Database disease ontology annotations
Evidence codes: ISO sequence orthology

Genes annotated directly (6):
- H2-Q1 (histocompatibility 2, Q region locus 1): susceptibility, ISO PMID:22234791
- Acta2 (actin alpha 2, smooth muscle, aorta): ISO from ClinVar PMID:25741868
- Phactr1 (phosphatase and actin regulator 1): disease progression, ISO PMID:32411507
- Pkhd1: ISO from ClinVar PMID:25741868
- Mir126b (microRNA 126b): treatment, ISO PMID:32644942
- Timp2 (tissue inhibitor of metalloproteinase 2): ISO PMID:16723886

Further genes annotated to more specific terms (5):
- Ano1 (anoctamin 1, calcium activated chloride channel)
- Eng (endoglin)
- Gucy1a1 (guanylate cyclase 1, soluble, alpha 1)
- Nos3 (nitric oxide synthase 3, endothelial cell)
- Rnf213 (ring finger protein 213)

Disease: Moyamoya disease
A cerebral arterial disease characterized by constriction of certain arteries at the base of the brain. Blood flow is blocked by the constriction and also by blood clots.
Identifier: DOID:13099
Synonyms: cerebrovascular Moyamoya disease; classic Moyamoya disease; Moya Moya disease; Moyamoya syndrome; MYMY; progressive intracranial arterial occlusion
Parent terms: is a carotid artery disease; is a cerebral arterial disease; is a Arterial Occlusive Diseases
Child terms with annotated genes: Moyamoya Disease 5 (1); Moyamoya Disease 7 (1); Moyamoya Disease 1 (1); Moyamoya Disease 6 with Achalasia (1); Moyamoya Disease 2 (2); Moyamoya Disease 8 (1)
